LPS O-antigen biosynthesis in Solimonas fluminis

Class: Bacterial outer membrane biogenesis. Proteins placed by automatic annotation (unreviewed entries).

Member: dTDP-4-dehydrorhamnose reductase (EC 1.1.1.133). Genes: C3942_01695 (A0A2S5TKX2), rfbD (C3942_01815, A0A2S5TML7)
  dTDP-beta-L-rhamnose + NADP(+) = dTDP-4-dehydro-beta-L-rhamnose + NADPH + H(+) [RHEA:21796]
